Organism: Brassica oleracea
Source: PlantRegMap (part 2 of 2)

Genes with the motif in their promoter, continued:
LOC106318081, LOC106318086, LOC106318093, LOC106318097, LOC106318099, LOC106318104, LOC106318106, LOC106318112, LOC106318174, LOC106318207, LOC106318214, LOC106318303, LOC106318311, LOC106318327, LOC106318358, LOC106318373, LOC106318404, LOC106318406, LOC106318482, LOC106318488, LOC106318490, LOC106318503, LOC106318514, LOC106318532, LOC106318535,
LOC106318547, LOC106318564, LOC106318610, LOC106318615, LOC106318630, LOC106318637, LOC106318679, LOC106318683, LOC106318699, LOC106318703, LOC106318723, LOC106318731, LOC106318734, LOC106318745, LOC106318754, LOC106318797, LOC106318824, LOC106318828, LOC106318853, LOC106318861, LOC106318908, LOC106318958, LOC106318960, LOC106318995, LOC106319057,
LOC106319059, LOC106319076, LOC106319083, LOC106319093, LOC106319098, LOC106319101, LOC106319137, LOC106319148, LOC106319149, LOC106319155, LOC106319160, LOC106319201, LOC106319215, LOC106319219, LOC106319271, LOC106319324, LOC106319354, LOC106319355, LOC106319361, LOC106319369, LOC106319378, LOC106319391, LOC106319400, LOC106319408, LOC106319422,
LOC106319424, LOC106319428, LOC106319453, LOC106319485, LOC106319517, LOC106319602, LOC106319652, LOC106319656, LOC106319662, LOC106319672, LOC106319713, LOC106319737, LOC106319744, LOC106319751, LOC106319767, LOC106319790, LOC106319791, LOC106319804, LOC106319818, LOC106319905, LOC106319908, LOC106319964, LOC106319967, LOC106319969, LOC106319985,
LOC106320005, LOC106320010, LOC106320015, LOC106320042, LOC106320058, LOC106320093, LOC106320124, LOC106320148, LOC106320164, LOC106320169, LOC106320189, LOC106320286, LOC106320291, LOC106320295, LOC106320314, LOC106320327, LOC106320342, LOC106320357, LOC106320358, LOC106320359, LOC106320363, LOC106320364, LOC106320399, LOC106320418, LOC106320441,
LOC106320456, LOC106320471, LOC106320477, LOC106320491, LOC106320498, LOC106320543, LOC106320571, LOC106320573, LOC106320601, LOC106320614, LOC106320619, LOC106320620, LOC106320668, LOC106320676, LOC106320690, LOC106320703, LOC106320714, LOC106320738, LOC106320739, LOC106320754, LOC106320755, LOC106320758, LOC106320771, LOC106320779, LOC106320785,
LOC106320796, LOC106320799, LOC106320802, LOC106320803, LOC106320815, LOC106320840, LOC106320865, LOC106320896, LOC106320915, LOC106320924, LOC106320931, LOC106320938, LOC106320977, LOC106320992, LOC106321018, LOC106321020, LOC106321037, LOC106321091, LOC106321107, LOC106321165, LOC106321172, LOC106321173, LOC106321214, LOC106321231, LOC106321234,
LOC106321257, LOC106321319, LOC106321328, LOC106321339, LOC106321403, LOC106321407, LOC106321414, LOC106321426, LOC106321428, LOC106321483, LOC106321486, LOC106321507, LOC106321522, LOC106321544, LOC106321546, LOC106321566, LOC106321617, LOC106321634, LOC106321701, LOC106321747, LOC106321793, LOC106321865, LOC106321961, LOC106321975, LOC106322001,
LOC106322043, LOC106322075, LOC106322241, LOC106322302, LOC106322442, LOC106322463, LOC106322483, LOC106322484, LOC106322486, LOC106322487, LOC106322520, LOC106322529, LOC106322572, LOC106322602, LOC106322605, LOC106322617, LOC106322631, LOC106322635, LOC106322643, LOC106322690, LOC106322698, LOC106322704, LOC106322721, LOC106322750, LOC106322760,
LOC106322814, LOC106322815, LOC106322824, LOC106322843, LOC106322903, LOC106322904, LOC106322916, LOC106322932, LOC106322949, LOC106322969, LOC106322979, LOC106322987, LOC106323011, LOC106323026, LOC106323048, LOC106323052, LOC106323053, LOC106323123, LOC106323308, LOC106323310, LOC106323334, LOC106323366, LOC106323393, LOC106323424, LOC106323496,
LOC106323512, LOC106323539, LOC106323543, LOC106323555, LOC106323565, LOC106323583, LOC106323594, LOC106323597, LOC106323607, LOC106323649, LOC106323682, LOC106323692, LOC106323724, LOC106323742, LOC106323808, LOC106323813, LOC106323825, LOC106323837, LOC106323840, LOC106323844, LOC106323859, LOC106323883, LOC106323897, LOC106323915, LOC106323939,
LOC106323959, LOC106323983, LOC106323984, LOC106324045, LOC106324074, LOC106324147, LOC106324166, LOC106324197, LOC106324207, LOC106324225, LOC106324284, LOC106324303, LOC106324310, LOC106324316, LOC106324320, LOC106324335, LOC106324337, LOC106324345, LOC106324369, LOC106324415, LOC106324441, LOC106324447, LOC106324474, LOC106324495, LOC106324497,
LOC106324537, LOC106324561, LOC106324565, LOC106324567, LOC106324568, LOC106324584, LOC106324596, LOC106324634, LOC106324648, LOC106324719, LOC106324722, LOC106324728, LOC106324734, LOC106324746, LOC106324773, LOC106324775, LOC106324782, LOC106324791, LOC106324837, LOC106324858, LOC106324862, LOC106324865, LOC106324866, LOC106324867, LOC106324885,
LOC106324927, LOC106324929, LOC106324937, LOC106324982, LOC106324990, LOC106325020, LOC106325046, LOC106325093, LOC106325103, LOC106325128, LOC106325142, LOC106325146, LOC106325170, LOC106325192, LOC106325204, LOC106325208, LOC106325219, LOC106325232, LOC106325243, LOC106325247, LOC106325271, LOC106325284, LOC106325325, LOC106325349, LOC106325361,
LOC106325365, LOC106325376, LOC106325377, LOC106325443, LOC106325456, LOC106325457, LOC106325458, LOC106325497, LOC106325498, LOC106325500, LOC106325518, LOC106325539, LOC106325593, LOC106325606, LOC106325611, LOC106325635, LOC106325666, LOC106325678, LOC106325683, LOC106325687, LOC106325712, LOC106325720, LOC106325726, LOC106325736, LOC106325796,
LOC106325827, LOC106325867, LOC106325883, LOC106325887, LOC106325898, LOC106325900, LOC106325905, LOC106325912, LOC106325919, LOC106325925, LOC106325929, LOC106325957, LOC106325968, LOC106325976, LOC106325980, LOC106326003, LOC106326021, LOC106326065, LOC106326076, LOC106326087, LOC106326098, LOC106326108, LOC106326114, LOC106326119, LOC106326127,
LOC106326137, LOC106326162, LOC106326176, LOC106326188, LOC106326219, LOC106326266, LOC106326273, LOC106326300, LOC106326317, LOC106326385, LOC106326401, LOC106326402, LOC106326407, LOC106326413, LOC106326415, LOC106326425, LOC106326434, LOC106326472, LOC106326476, LOC106326523, LOC106326529, LOC106326558, LOC106326586, LOC106326592, LOC106326604,
LOC106326611, LOC106326666, LOC106326669, LOC106326695, LOC106326703, LOC106326710, LOC106326747, LOC106326749, LOC106326753, LOC106326760, LOC106326777, LOC106326778, LOC106326809, LOC106326882, LOC106326886, LOC106326939, LOC106326943, LOC106326948, LOC106326971, LOC106326993, LOC106326996, LOC106327009, LOC106327035, LOC106327080, LOC106327081,
LOC106327089, LOC106327091, LOC106327127, LOC106327145, LOC106327155, LOC106327183, LOC106327188, LOC106327201, LOC106327222, LOC106327243, LOC106327249, LOC106327252, LOC106327272, LOC106327273, LOC106327288, LOC106327322, LOC106327330, LOC106327355, LOC106327375, LOC106327378, LOC106327384, LOC106327387, LOC106327438, LOC106327475, LOC106327481,
LOC106327482, LOC106327485, LOC106327488, LOC106327495, LOC106327504, LOC106327512, LOC106327513, LOC106327525, LOC106327526, LOC106327545, LOC106327582, LOC106327603, LOC106327618, LOC106327654, LOC106327656, LOC106327664, LOC106327667, LOC106327750, LOC106327824, LOC106327832, LOC106327848, LOC106327868, LOC106327874, LOC106327890, LOC106327893,
LOC106327912, LOC106327940, LOC106327943, LOC106327976, LOC106328002, LOC106328003, LOC106328008, LOC106328016, LOC106328024, LOC106328039, LOC106328070, LOC106328074, LOC106328076, LOC106328102, LOC106328112, LOC106328131, LOC106328139, LOC106328162, LOC106328164, LOC106328182, LOC106328228, LOC106328247, LOC106328257, LOC106328272, LOC106328290,
LOC106328305, LOC106328316, LOC106328331, LOC106328369, LOC106328383, LOC106328387, LOC106328399, LOC106328452, LOC106328481, LOC106328518, LOC106328538, LOC106328548, LOC106328567, LOC106328571, LOC106328576, LOC106328582, LOC106328589, LOC106328616, LOC106328639, LOC106328647, LOC106328655, LOC106328673, LOC106328721, LOC106328728, LOC106328740,
LOC106328747, LOC106328755, LOC106328773, LOC106328789, LOC106328814, LOC106328823, LOC106328841, LOC106328849, LOC106328867, LOC106328878, LOC106328895, LOC106328924, LOC106328932, LOC106328939, LOC106328945, LOC106328956, LOC106329000, LOC106329055, LOC106329064, LOC106329072, LOC106329073, LOC106329120, LOC106329153, LOC106329229, LOC106329234,
LOC106329259, LOC106329272, LOC106329278, LOC106329299, LOC106329302, LOC106329331, LOC106329345, LOC106329352, LOC106329366, LOC106329414, LOC106329425, LOC106329434, LOC106329508, LOC106329523, LOC106329533, LOC106329537, LOC106329560, LOC106329569, LOC106329571, LOC106329582, LOC106329588, LOC106329595, LOC106329616, LOC106329651, LOC106329799,
LOC106329809, LOC106329817, LOC106329963, LOC106329981, LOC106330011, LOC106330027, LOC106330052, LOC106330124, LOC106330153, LOC106330261, LOC106330294, LOC106330324, LOC106330336, LOC106330509, LOC106330584, LOC106330641, LOC106330693, LOC106330727, LOC106330745, LOC106330800, LOC106330832, LOC106330862, LOC106330913, LOC106330940, LOC106331004,
LOC106331039, LOC106331046, LOC106331160, LOC106331175, LOC106331179, LOC106331276, LOC106331293, LOC106331306, LOC106331311, LOC106331313, LOC106331314, LOC106331324, LOC106331345, LOC106331360, LOC106331383, LOC106331420, LOC106331443, LOC106331489, LOC106331517, LOC106331520, LOC106331531, LOC106331566, LOC106331599, LOC106331606, LOC106331608,
LOC106331671, LOC106331684, LOC106331706, LOC106331712, LOC106331713, LOC106331721, LOC106331756, LOC106331782, LOC106331804, LOC106331809, LOC106331824, LOC106331837, LOC106331883, LOC106331899, LOC106331911, LOC106331925, LOC106331931, LOC106331956, LOC106331997, LOC106332021, LOC106332041, LOC106332057, LOC106332069, LOC106332074, LOC106332088,
LOC106332114, LOC106332124, LOC106332127, LOC106332136, LOC106332144, LOC106332163, LOC106332164, LOC106332185, LOC106332205, LOC106332243, LOC106332251, LOC106332255, LOC106332264, LOC106332266, LOC106332270, LOC106332330, LOC106332337, LOC106332342, LOC106332434, LOC106332455, LOC106332462, LOC106332465, LOC106332467, LOC106332504, LOC106332518,
LOC106332561, LOC106332578, LOC106332579, LOC106332584, LOC106332611, LOC106332639, LOC106332643, LOC106332649, LOC106332654, LOC106332662, LOC106332719, LOC106332722, LOC106332736, LOC106332783, LOC106332802, LOC106332816, LOC106332851, LOC106332860, LOC106332879, LOC106332893, LOC106332896, LOC106332897, LOC106332901, LOC106332931, LOC106332959,
LOC106332960, LOC106332965, LOC106333008, LOC106333023, LOC106333028, LOC106333078, LOC106333079, LOC106333109, LOC106333142, LOC106333145, LOC106333147, LOC106333157, LOC106333186, LOC106333211, LOC106333213, LOC106333222, LOC106333241, LOC106333242, LOC106333256, LOC106333269, LOC106333282, LOC106333309, LOC106333325, LOC106333335, LOC106333343,
LOC106333375, LOC106333393, LOC106333396, LOC106333447, LOC106333455, LOC106333506, LOC106333523, LOC106333529, LOC106333553, LOC106333584, LOC106333595, LOC106333624, LOC106333632, LOC106333636, LOC106333655, LOC106333707, LOC106333732, LOC106333786, LOC106333794, LOC106333800, LOC106333802, LOC106333864, LOC106333915, LOC106333922, LOC106333966,
LOC106333975, LOC106333987, LOC106333995, LOC106334001, LOC106334023, LOC106334026, LOC106334048, LOC106334086, LOC106334118, LOC106334136, LOC106334141, LOC106334142, LOC106334150, LOC106334152, LOC106334170, LOC106334174, LOC106334220, LOC106334238, LOC106334266, LOC106334290, LOC106334300, LOC106334321, LOC106334343, LOC106334356, LOC106334403,
LOC106334426, LOC106334427, LOC106334430, LOC106334466, LOC106334468, LOC106334501, LOC106334550, LOC106334631, LOC106334634, LOC106334688, LOC106334703, LOC106334725, LOC106334726, LOC106334729, LOC106334761, LOC106334786, LOC106334814, LOC106334821, LOC106334824, LOC106334847, LOC106334856, LOC106334860, LOC106334861, LOC106334877, LOC106334890,
LOC106334891, LOC106334894, LOC106334908, LOC106334928, LOC106334939, LOC106334950, LOC106334958, LOC106334962, LOC106335002, LOC106335012, LOC106335016, LOC106335029, LOC106335092, LOC106335094, LOC106335098, LOC106335138, LOC106335139, LOC106335141, LOC106335143, LOC106335152, LOC106335157, LOC106335173, LOC106335214, LOC106335224, LOC106335240,
LOC106335243, LOC106335245, LOC106335271, LOC106335325, LOC106335346, LOC106335350, LOC106335352, LOC106335381, LOC106335391, LOC106335392, LOC106335402, LOC106335497, LOC106335501, LOC106335504, LOC106335510, LOC106335531, LOC106335546, LOC106335549, LOC106335550, LOC106335560, LOC106335578, LOC106335593, LOC106335612, LOC106335616, LOC106335700,
LOC106335715, LOC106335724, LOC106335735, LOC106335748, LOC106335751, LOC106335823, LOC106335830, LOC106335848, LOC106335849, LOC106335866, LOC106335873, LOC106335925, LOC106335985, LOC106336006, LOC106336028, LOC106336088, LOC106336101, LOC106336169, LOC106336170, LOC106336190, LOC106336207, LOC106336214, LOC106336256, LOC106336261, LOC106336266,
LOC106336268, LOC106336272, LOC106336273, LOC106336278, LOC106336296, LOC106336319, LOC106336340, LOC106336364, LOC106336380, LOC106336383, LOC106336402, LOC106336414, LOC106336418, LOC106336467, LOC106336469, LOC106336471, LOC106336492, LOC106336494, LOC106336521, LOC106336531, LOC106336566, LOC106336585, LOC106336590, LOC106336594, LOC106336600,
LOC106336606, LOC106336615, LOC106336638, LOC106336676, LOC106336745, LOC106336748, LOC106336755, LOC106336759, LOC106336777, LOC106336788, LOC106336806, LOC106336830, LOC106336846, LOC106336853, LOC106336881, LOC106336886, LOC106336899, LOC106336923, LOC106336964, LOC106336970, LOC106337019, LOC106337033, LOC106337053, LOC106337054, LOC106337073,
LOC106337106, LOC106337138, LOC106337196, LOC106337203, LOC106337238, LOC106337247, LOC106337265, LOC106337268, LOC106337274, LOC106337331, LOC106337335, LOC106337341, LOC106337399, LOC106337404, LOC106337419, LOC106337437, LOC106337438, LOC106337443, LOC106337463, LOC106337472, LOC106337501, LOC106337528, LOC106337533, LOC106337558, LOC106337565,
LOC106337568, LOC106337579, LOC106337585, LOC106337592, LOC106337607, LOC106337615, LOC106337622, LOC106337686, LOC106337692, LOC106337697, LOC106337722, LOC106337739, LOC106337741, LOC106337751, LOC106337763, LOC106337773, LOC106337777, LOC106337787, LOC106337797, LOC106337801, LOC106337807, LOC106337840, LOC106337926, LOC106338074, LOC106338123,
LOC106338129, LOC106338214, LOC106338248, LOC106338255, LOC106338282, LOC106338291, LOC106338299, LOC106338307, LOC106338337, LOC106338362, LOC106338368, LOC106338400, LOC106338415, LOC106338438, LOC106338444, LOC106338445, LOC106338489, LOC106338503, LOC106338521, LOC106338526, LOC106338542, LOC106338607, LOC106338736, LOC106338764, LOC106338809,
LOC106338812, LOC106338828, LOC106338892, LOC106338921, LOC106338964, LOC106339007, LOC106339062, LOC106339063, LOC106339100, LOC106339117, LOC106339132, LOC106339135, LOC106339140, LOC106339155, LOC106339166, LOC106339180, LOC106339196, LOC106339200, LOC106339227, LOC106339249, LOC106339304, LOC106339328, LOC106339331, LOC106339337, LOC106339370,
LOC106339414, LOC106339417, LOC106339429, LOC106339459, LOC106339463, LOC106339470, LOC106339477, LOC106339478, LOC106339489, LOC106339492, LOC106339503, LOC106339504, LOC106339509, LOC106339545, LOC106339617, LOC106339618, LOC106339652, LOC106339653, LOC106339678, LOC106339726, LOC106339751, LOC106339766, LOC106339864, LOC106339880, LOC106339895,
LOC106339919, LOC106339948, LOC106339967, LOC106339976, LOC106339980, LOC106340005, LOC106340049, LOC106340063, LOC106340081, LOC106340089, LOC106340117, LOC106340118, LOC106340128, LOC106340159, LOC106340178, LOC106340192, LOC106340193, LOC106340198, LOC106340203, LOC106340215, LOC106340236, LOC106340242, LOC106340274, LOC106340298, LOC106340310,
LOC106340330, LOC106340354, LOC106340355, LOC106340377, LOC106340380, LOC106340383, LOC106340387, LOC106340413, LOC106340443, LOC106340476, LOC106340477, LOC106340483, LOC106340507, LOC106340512, LOC106340541, LOC106340549, LOC106340580, LOC106340588, LOC106340604, LOC106340612, LOC106340640, LOC106340644, LOC106340661, LOC106340679, LOC106340684,
LOC106340689, LOC106340700, LOC106340703, LOC106340711, LOC106340723, LOC106340772, LOC106340796, LOC106340798, LOC106340808, LOC106340828, LOC106340840, LOC106340976, LOC106340980, LOC106340999, LOC106341059, LOC106341065, LOC106341072, LOC106341095, LOC106341118, LOC106341128, LOC106341169, LOC106341170, LOC106341179, LOC106341183, LOC106341185,
LOC106341208, LOC106341221, LOC106341235, LOC106341249, LOC106341257, LOC106341260, LOC106341262, LOC106341265, LOC106341267, LOC106341308, LOC106341347, LOC106341373, LOC106341385, LOC106341405, LOC106341456, LOC106341490, LOC106341494, LOC106341521, LOC106341550, LOC106341612, LOC106341642, LOC106341657, LOC106341661, LOC106341673, LOC106341742,
LOC106341745, LOC106341748, LOC106341757, LOC106341767, LOC106341789, LOC106341802, LOC106341821, LOC106341831, LOC106341860, LOC106341863, LOC106341908, LOC106341917, LOC106341923, LOC106341931, LOC106341939, LOC106341941, LOC106341960, LOC106341967, LOC106342005, LOC106342025, LOC106342054, LOC106342086, LOC106342095, LOC106342114, LOC106342123,
LOC106342141, LOC106342161, LOC106342170, LOC106342177, LOC106342193, LOC106342235, LOC106342237, LOC106342241, LOC106342251, LOC106342258, LOC106342280, LOC106342297, LOC106342318, LOC106342399, LOC106342404, LOC106342406, LOC106342416, LOC106342421, LOC106342434, LOC106342441, LOC106342470, LOC106342472, LOC106342483, LOC106342508, LOC106342514,
LOC106342518, LOC106342575, LOC106342602, LOC106342603, LOC106342606, LOC106342608, LOC106342612, LOC106342644, LOC106342655, LOC106342661, LOC106342695, LOC106342701, LOC106342715, LOC106342724, LOC106342734, LOC106342739, LOC106342770, LOC106342771, LOC106342808, LOC106342820, LOC106342823, LOC106342843, LOC106342862, LOC106342914, LOC106342930,
LOC106342935, LOC106342936, LOC106342952, LOC106342955, LOC106342991, LOC106343024, LOC106343069, LOC106343077, LOC106343099, LOC106343106, LOC106343108, LOC106343126, LOC106343129, LOC106343156, LOC106343186, LOC106343195, LOC106343196, LOC106343197, LOC106343204, LOC106343205, LOC106343240, LOC106343246, LOC106343273, LOC106343277, LOC106343309,
LOC106343314, LOC106343336, LOC106343361, LOC106343382, LOC106343425, LOC106343442, LOC106343456, LOC106343458, LOC106343486, LOC106343507, LOC106343521, LOC106343556, LOC106343559, LOC106343560, LOC106343604, LOC106343622, LOC106343657, LOC106343674, LOC106343769, LOC106343770, LOC106343777, LOC106343780, LOC106343797, LOC106343816, LOC106343838,
LOC106343864, LOC106343865, LOC106343884, LOC106343897, LOC106343925, LOC106343926, LOC106343940, LOC106343973, LOC106343983, LOC106344036, LOC106344048, LOC106344069, LOC106344105, LOC106344110, LOC106344165, LOC106344174, LOC106344179, LOC106344203, LOC106344212, LOC106344226, LOC106344240, LOC106344268, LOC106344269, LOC106344304, LOC106344313,
LOC106344354, LOC106344390, LOC106344397, LOC106344446, LOC106344459, LOC106344487, LOC106344506, LOC106344548, LOC106344558, LOC106344644, LOC106344680, LOC106344723, LOC106344795, LOC106344808, LOC106344835, LOC106344858, LOC106345015, LOC106345047, LOC106345087, LOC106345138, orf106a, orf146, rpl2, TRNAA-CGC, TRNAA-UGC,
TRNAC-GCA, TRNAD-GUC, TRNAE-CUC, TRNAE-UUC, TRNAG-CCC, TRNAG-GCC, TRNAG-UCC, TRNAH-GUG, TRNAK-CUU, TRNAK-UUU, TRNAL-CAG, TRNAL-UAG, TRNAM-CAU, TRNAN-GUU, TRNAP-UGG, TRNAR-CCG, TRNAR-UCG, TRNAS-AGA, TRNAS-GCU, TRNAT-AGU, TRNAV-AAC, TRNAV-CAC, TRNAW-CCA, TRNAY-GUA, trnC,
trnE, trnP

Regulon: LOC106325449 targets
